Pathway: RNA degradation - Crenobacter cavernae
KEGG pathway ccah03018
Organism: Crenobacter cavernae (Prokaryotes > Bacteria > Betaproteobacteria > Crenobacter)
Projected from a reference pathway through KEGG orthologs, so not all of it need apply to this organism.
Class: Genetic Information Processing > Folding, sorting and degradation

[Genes]
* DWG20_02265: RNA pyrophosphohydrolase [K08311; EC 3.6.1.-]
* DWG20_14035: S1 RNA-binding domain-containing protein [K08300; EC 3.1.26.12]
* DWG20_09475: phosphopyruvate hydratase [K01689; EC 4.2.1.11]
* pnp (DWG20_13835): polyribonucleotide nucleotidyltransferase [K00962; EC 2.7.7.8]
* DWG20_02110: ATP-dependent helicase [K11927; EC 5.6.2.7]
* DWG20_04880: RNA helicase [K11927; EC 5.6.2.7]
* rnr (DWG20_09945): ribonuclease R [K12573; EC 3.1.13.1]
* DWG20_14405: transcription termination factor Rho [K03628]
* DWG20_08990: molecular chaperone DnaK [K04043]
* groL (DWG20_02735): chaperonin GroEL [K04077; EC 5.6.1.7]
* DWG20_12075: chaperonin GroEL [K04077; EC 5.6.1.7]
* DWG20_09905: RNA chaperone Hfq [K03666]
* ppk1 (DWG20_01765): polyphosphate kinase 1 [K00937; EC 2.7.4.1]
* pcnB (DWG20_14290): polynucleotide adenylyltransferase PcnB [K00970; EC 2.7.7.19]
